RNA biosynthesis > transcriptional regulation > Homeobox  transcription factor superfamily > transcription factor (BEL)
Oropetium thomaeum, MapMan bin assignment (PLAZA 5.0)

Identifier: 15.5.3.5
Parent bin: RNA biosynthesis > transcriptional regulation > Homeobox  transcription factor superfamily

Genes assigned to this bin (12):
Ot_Chr10_g16882, Ot_Chr10_g26020, Ot_Chr1_g18949, Ot_Chr1_g21707, Ot_Chr2_g17625, Ot_Chr3_g12783, Ot_Chr4_g00178, Ot_Chr4_g07460, Ot_Chr4_g08193, Ot_Chr4_g08196, Ot_Chr4_g22568, Ot_Chr5_g04913
